Citrate cycle (TCA cycle) - Anopheles maculipalpis
KEGG pathway amap00020
Organism: Anopheles maculipalpis (Eukaryotes > Animals > Insects > Diptera)
Genes are placed on KEGG's reference pathway by orthology. The organism may not use every step.
Only part of this genome's gene assignments is listed here.
Class: Metabolism > Carbohydrate metabolism

The citrate cycle (TCA cycle, Krebs cycle) is an important aerobic pathway for the final steps of the oxidation of carbohydrates and fatty acids. The cycle starts with acetyl-CoA, the activated form of acetate, derived from glycolysis and pyruvate oxidation for carbohydrates and from beta oxidation of fatty acids. The two-carbon acetyl group in acetyl-CoA is transferred to the four-carbon compound of oxaloacetate to form the six-carbon compound of citrate. In a series of reactions two carbons in citrate are oxidized to CO2 and the reaction pathway supplies NADH for use in the oxidative phosphorylation and other metabolic processes. The pathway also supplies important precursor metabolites including 2-oxoglutarate. At the end of the cycle the remaining four-carbon part is transformed back to oxaloacetate. According to the genome sequence data, many organisms seem to lack genes for the full cycle, but contain genes for specific segments.

Citrate cycle (TCA cycle, Krebs cycle) (module M00009, complete in this genome)
(1) Acetyl-CoA + Oxaloacetate <=> Citrate. Citrate + CoA <=> Acetyl-CoA + H2O + Oxaloacetate (R00351, EC 2.3.3.1). Catalysed by citrate synthase: kdn (126568195).
(2) Citrate <=> Isocitrate. Citrate <=> cis-Aconitate + H2O (R01325, EC 4.2.1.3). Catalysed by aconitate hydratase: 126561579, 126564142. Then: Isocitrate <=> cis-Aconitate + H2O (R01900, EC 4.2.1.3). Catalysed by aconitate hydratase: 126561579, 126564142. Alternatively: Citrate <=> Isocitrate (R01324, EC 4.2.1.3). Catalysed by aconitate hydratase: 126561579, 126564142.
(3) Isocitrate => 2-Oxoglutarate. Isocitrate + NADP+ <=> Oxalosuccinate + NADPH + H+ (R01899, EC 1.1.1.42). Catalysed by isocitrate dehydrogenase: 126558009, Idh (126562363). Then: Oxalosuccinate <=> 2-Oxoglutarate + CO2 (R00268, EC 1.1.1.42). Catalysed by isocitrate dehydrogenase: 126558009, Idh. Alternatively: Isocitrate + NADP+ <=> 2-Oxoglutarate + CO2 + NADPH + H+ (R00267, EC 1.1.1.42). Catalysed by isocitrate dehydrogenase: 126558009, Idh. Alternatively: Isocitrate + NAD+ <=> 2-Oxoglutarate + CO2 + NADH + H+ (R00709, EC 1.1.1.41). Catalysed by isocitrate dehydrogenase (NAD+): Idh3g (126558244), Idh3a (126558427), Idh3b (126564881).
(4) 2-Oxoglutarate + Enzyme N6-(lipoyl)lysine => [Dihydrolipoyllysine-residue succinyltransferase] S-succinyldihydrolipoyllysine. 2-Oxoglutarate + Thiamin diphosphate <=> 3-Carboxy-1-hydroxypropyl-ThPP + CO2 (R00621, EC 1.2.4.2). Catalysed by 2-oxoglutarate dehydrogenase E1 component: Nc73EF (126561502). Then: 3-Carboxy-1-hydroxypropyl-ThPP + Enzyme N6-(lipoyl)lysine <=> [Dihydrolipoyllysine-residue succinyltransferase] S-succinyldihydrolipoyllysine + Thiamin diphosphate (R03316, EC 1.2.4.2). Catalysed by 2-oxoglutarate dehydrogenase E1 component: Nc73EF. Alternatively: 2-Oxoglutarate + Enzyme N6-(lipoyl)lysine <=> [Dihydrolipoyllysine-residue succinyltransferase] S-succinyldihydrolipoyllysine + CO2 (R01700, EC 1.2.4.2). Catalysed by 2-oxoglutarate dehydrogenase E1 component: Nc73EF.
(5) [Dihydrolipoyllysine-residue succinyltransferase] S-succinyldihydrolipoyllysine <=> Succinyl-CoA + Enzyme N6-(dihydrolipoyl)lysine. Succinyl-CoA + Enzyme N6-(dihydrolipoyl)lysine <=> CoA + [Dihydrolipoyllysine-residue succinyltransferase] S-succinyldihydrolipoyllysine (R02570, EC 2.3.1.61). Catalysed by 2-oxoglutarate dehydrogenase E2 component (dihydrolipoamide succinyltransferase): 126557861.
(6) Enzyme N6-(dihydrolipoyl)lysine <=> Enzyme N6-(lipoyl)lysine. Enzyme N6-(dihydrolipoyl)lysine + NAD+ <=> Enzyme N6-(lipoyl)lysine + NADH + H+ (R07618, EC 1.8.1.4). Catalysed by dihydrolipoyl dehydrogenase: 126568145.
(7) Succinyl-CoA <=> Succinate. GTP + Succinate + CoA <=> GDP + Orthophosphate + Succinyl-CoA (R00432, EC 6.2.1.4). Catalysed by succinyl-CoA synthetase alpha subunit: 126558536; succinyl-CoA synthetase beta subunit: ScsbetaG (126558126), ScsbetaA (126562259). Alternatively: ITP + Succinate + CoA <=> IDP + Orthophosphate + Succinyl-CoA (R00727, EC 6.2.1.4). Catalysed by succinyl-CoA synthetase alpha subunit: 126558536; succinyl-CoA synthetase beta subunit: ScsbetaG, ScsbetaA.
(8) Succinate <=> Fumarate. Quinone + Succinate <=> Hydroquinone + Fumarate (R02164, EC 1.3.5.1). Catalysed by succinate dehydrogenase (ubiquinone) flavoprotein subunit: 126555993; succinate dehydrogenase (ubiquinone) iron-sulfur subunit: SdhB (126562731); succinate dehydrogenase (ubiquinone) cytochrome b560 subunit: 126556348; succinate dehydrogenase (ubiquinone) membrane anchor subunit: SdhD (126561015).
(9) Fumarate <=> (S)-Malate. (S)-Malate <=> Fumarate + H2O (R01082, EC 4.2.1.2). Catalysed by fumarate hydratase, class II: 126557814.
(10) (S)-Malate <=> Oxaloacetate. (S)-Malate + NAD+ <=> Oxaloacetate + NADH + H+ (R00342, EC 1.1.1.37). Catalysed by malate dehydrogenase: Mdh1 (126565006); malate dehydrogenase: Mdh2 (126558498).

Pyruvate oxidation, pyruvate => acetyl-CoA (module M00307, complete in this genome)
(1) Pyruvate + Thiamin diphosphate => 2-(alpha-Hydroxyethyl)thiamine diphosphate. Pyruvate + Thiamin diphosphate <=> 2-(alpha-Hydroxyethyl)thiamine diphosphate + CO2 (R00014, EC 1.2.4.1). Catalysed by pyruvate dehydrogenase E1 component subunit alpha: 126558220, 126562347; pyruvate dehydrogenase E1 component subunit beta: Pdhb (126556191).
(2) 2-(alpha-Hydroxyethyl)thiamine diphosphate + Enzyme N6-(lipoyl)lysine <=> [Dihydrolipoyllysine-residue acetyltransferase] S-acetyldihydrolipoyllysine + Thiamin diphosphate (R03270, EC 1.2.4.1). Catalysed by pyruvate dehydrogenase E1 component subunit alpha: 126558220, 126562347; pyruvate dehydrogenase E1 component subunit beta: Pdhb.
(3) [Dihydrolipoyllysine-residue acetyltransferase] S-acetyldihydrolipoyllysine <=> Acetyl-CoA + Enzyme N6-(dihydrolipoyl)lysine. Acetyl-CoA + Enzyme N6-(dihydrolipoyl)lysine <=> CoA + [Dihydrolipoyllysine-residue acetyltransferase] S-acetyldihydrolipoyllysine (R02569, EC 2.3.1.12). Catalysed by pyruvate dehydrogenase E2 component (dihydrolipoyllysine-residue acetyltransferase): muc (126564532).
Alternative to steps 1-3: Pyruvate => Acetyl-CoA. Pyruvate + CoA + NAD+ <=> Acetyl-CoA + CO2 + NADH + H+ (R00209, EC 1.2.1.104). Catalysed by pyruvate dehydrogenase E1 component subunit alpha: 126558220, 126562347; pyruvate dehydrogenase E1 component subunit beta: Pdhb; dihydrolipoyl dehydrogenase: 126568145; pyruvate dehydrogenase E2 component (dihydrolipoyllysine-residue acetyltransferase): muc.
(4) Enzyme N6-(dihydrolipoyl)lysine <=> Enzyme N6-(lipoyl)lysine. Reaction R07618 (126568145), as in step 6 of module M00009.

Further reactions
Acetyl-CoA + Oxaloacetate <=> Citrate. ATP + Citrate + CoA <=> ADP + Orthophosphate + Acetyl-CoA + Oxaloacetate (R00352, EC 2.3.3.8). Catalysed by ATP citrate (pro-S)-lyase: ATPCL (126563955).
Oxaloacetate => Phosphoenolpyruvate. GTP + Oxaloacetate <=> GDP + Phosphoenolpyruvate + CO2 (R00431, EC 4.1.1.32). Catalysed by phosphoenolpyruvate carboxykinase (GTP): Pepck1 (126557364).
Oxaloacetate => Phosphoenolpyruvate. ITP + Oxaloacetate <=> IDP + Phosphoenolpyruvate + CO2 (R00726, EC 4.1.1.32). Catalysed by phosphoenolpyruvate carboxykinase (GTP): Pepck1.
Pyruvate => Oxaloacetate. ATP + Pyruvate + HCO3- <=> ADP + Orthophosphate + Oxaloacetate (R00344, EC 6.4.1.1). Catalysed by pyruvate carboxylase: PCB (126561444).

Modules complete in this genome
Citrate cycle, first carbon oxidation, oxaloacetate => 2-oxoglutarate (M00010)
Citrate cycle, second carbon oxidation, 2-oxoglutarate => oxaloacetate (M00011)
Citrate cycle (TCA cycle, Krebs cycle) (M00009)
Pyruvate oxidation, pyruvate => acetyl-CoA (M00307)
